# Pentose phosphate pathway - Pan paniscus (bonobo)
KEGG pathway pps00030
Organism: Pan paniscus (bonobo) (Eukaryotes > Animals > Mammals > Primates)
Genes are placed on KEGG's reference pathway by orthology. The organism may not use every step.
Class: Metabolism > Carbohydrate metabolism

The pentose phosphate pathway is a process of glucose turnover that produces NADPH as reducing equivalents and pentoses as essential parts of nucleotides. There are two different phases in the pathway. One is irreversible oxidative phase in which glucose-6P is converted to ribulose-5P by oxidative decarboxylation, and NADPH is generated. The other is reversible non-oxidative phase in which phosphorylated sugars are interconverted to generate xylulose-5P, ribulose-5P, and ribose-5P. Phosphoribosyl pyrophosphate (PRPP) formed from ribose-5P is an activated compound used in the biosynthesis of histidine and purine/pyrimidine nucleotides. This pathway map also shows the Entner-Doudoroff pathway where 6-P-gluconate is dehydrated and then cleaved into pyruvate and glyceraldehyde-3P.

Pentose phosphate pathway (Pentose phosphate cycle) (module M00004, complete in this genome)
(1) beta-D-Glucose 6-phosphate => D-Glucono-1,5-lactone 6-phosphate. beta-D-Glucose 6-phosphate + NADP+ <=> D-Glucono-1,5-lactone 6-phosphate + NADPH + H+ (R02736, EC 1.1.1.363, 1.1.1.49). Catalysed by glucose-6-phosphate 1-dehydrogenase: G6PD (100985592); hexose-6-phosphate dehydrogenase: H6PD (100993268). Alternatively: beta-D-Glucose 6-phosphate + NAD+ <=> D-Glucono-1,5-lactone 6-phosphate + NADH + H+ (R10907, EC 1.1.1.363). Catalysed by glucose-6-phosphate 1-dehydrogenase: G6PD.
(2) D-Glucono-1,5-lactone 6-phosphate => 6-Phospho-D-gluconate. D-Glucono-1,5-lactone 6-phosphate + H2O <=> 6-Phospho-D-gluconate (R02035, EC 3.1.1.31). Catalysed by 6-phosphogluconolactonase: PGLS (100985002); hexose-6-phosphate dehydrogenase: H6PD.
(3) 6-Phospho-D-gluconate => D-Ribulose 5-phosphate. 6-Phospho-D-gluconate + NADP+ <=> D-Ribulose 5-phosphate + CO2 + NADPH + H+ (R01528, EC 1.1.1.44). Catalysed by 6-phosphogluconate dehydrogenase: KIF1B (100985461), 100994285. Alternatively: 6-Phospho-D-gluconate + NAD+ <=> D-Ribulose 5-phosphate + CO2 + NADH + H+ (R10221, EC 1.1.1.343). Catalysed by 6-phosphogluconate dehydrogenase: KIF1B, 100994285.
(4) D-Ribulose 5-phosphate <=> D-Xylulose 5-phosphate (R01529, EC 5.1.3.1). Catalysed by ribulose-phosphate 3-epimerase: RPE (100987818), RPEL1 (100992819).
(5) From the product of step 3: D-Ribulose 5-phosphate <=> D-Ribose 5-phosphate. D-Ribose 5-phosphate <=> D-Ribulose 5-phosphate (R01056, EC 5.3.1.6). Catalysed by ribose 5-phosphate isomerase A: RPIA (100980999).
(6) D-Ribose 5-phosphate + D-Xylulose 5-phosphate <=> Sedoheptulose 7-phosphate + D-Glyceraldehyde 3-phosphate. Sedoheptulose 7-phosphate + D-Glyceraldehyde 3-phosphate <=> D-Ribose 5-phosphate + D-Xylulose 5-phosphate (R01641, EC 2.2.1.1). Catalysed by transketolase: TKTL2 (100970131), TKT (100976799), TKTL1 (100980991).
(7) Sedoheptulose 7-phosphate + D-Glyceraldehyde 3-phosphate <=> D-Erythrose 4-phosphate + D-Fructose 6-phosphate (R08575, EC 2.2.1.2). Catalysed by transaldolase: TALDO1 (100994858).
(8) D-Erythrose 4-phosphate + D-Xylulose 5-phosphate <=> D-Fructose 6-phosphate + D-Glyceraldehyde 3-phosphate. D-Fructose 6-phosphate + D-Glyceraldehyde 3-phosphate <=> D-Erythrose 4-phosphate + D-Xylulose 5-phosphate (R01067, EC 2.2.1.1). Catalysed by transketolase: TKTL2, TKT, TKTL1.
(9) D-Fructose 6-phosphate <=> alpha-D-Glucose 6-phosphate. alpha-D-Glucose 6-phosphate <=> D-Fructose 6-phosphate (R13199, EC 5.3.1.9). Catalysed by glucose-6-phosphate isomerase: GPI (100983300).
(10) alpha-D-Glucose 6-phosphate <=> beta-D-Glucose 6-phosphate (R02739, EC 5.3.1.9). Catalysed by glucose-6-phosphate isomerase: GPI.

Further reactions
  D-Fructose 6-phosphate => D-Fructose 1,6-bisphosphate. ATP + D-Fructose 6-phosphate <=> ADP + D-Fructose 1,6-bisphosphate (R00756, EC 2.7.1.11). Catalysed by 6-phosphofructokinase 1: PFKP (100980605), PFKM (100984845), PFKL (100993510).
  D-Fructose 1,6-bisphosphate <=> D-Glyceraldehyde 3-phosphate. D-Fructose 1,6-bisphosphate <=> Glycerone phosphate + D-Glyceraldehyde 3-phosphate (R01068, EC 4.1.2.13). Catalysed by fructose-bisphosphate aldolase, class I: 100979723, ALDOC (100984644), ALDOB (100993015), ALDOA (117974219).
  D-Ribose 5-phosphate <=> 5-Phospho-alpha-D-ribose 1-diphosphate. ATP + D-Ribose 5-phosphate <=> AMP + 5-Phospho-alpha-D-ribose 1-diphosphate (R01049, EC 2.7.6.1). Catalysed by ribose-phosphate pyrophosphokinase: PRPS1 (100979842), PRPS2 (100985585), PRPS1L1 (100996146).
  D-Fructose 1,6-bisphosphate => D-Fructose 6-phosphate. D-Fructose 1,6-bisphosphate + H2O <=> D-Fructose 6-phosphate + Orthophosphate (R00762, EC 3.1.3.11). Catalysed by fructose-1,6-bisphosphatase I: FBP2 (100967511), FBP1 (100995941).
  alpha-D-Glucose 6-phosphate <=> beta-D-Fructose 6-phosphate (R02740, EC 5.3.1.9). Catalysed by glucose-6-phosphate isomerase: GPI.
  D-Gluconic acid => 6-Phospho-D-gluconate. ATP + D-Gluconic acid <=> ADP + 6-Phospho-D-gluconate (R01737, EC 2.7.1.12). Catalysed by gluconokinase: IDNK (100971634).
  D-Glucono-1,5-lactone => D-Gluconic acid. D-Glucono-1,5-lactone + H2O <=> D-Gluconic acid (R01519, EC 3.1.1.17). Catalysed by gluconolactonase: RGN (100984280).
  D-Ribose <=> D-Ribose 5-phosphate. ATP + D-Ribose <=> ADP + D-Ribose 5-phosphate (R01051, EC 2.7.1.15). Catalysed by ribokinase: RBKS (100974060).
  alpha-D-Ribose 1-phosphate <=> D-Ribose 5-phosphate (R01057, EC 5.4.2.2, 5.4.2.7). Catalysed by phosphoglucomutase: PGM1 (100977295); phosphoglucomutase / phosphopentomutase: PGM2 (100993927).
  Sedoheptulose => Sedoheptulose 7-phosphate. ATP + Sedoheptulose <=> ADP + Sedoheptulose 7-phosphate (R01844, EC 2.7.1.14). Catalysed by sedoheptulokinase: SHPK (100970027).
  2-Deoxy-D-ribose 1-phosphate <=> 2-Deoxy-D-ribose 5-phosphate (R02749, EC 5.4.2.7). Catalysed by phosphoglucomutase / phosphopentomutase: PGM2.
  2-Deoxy-D-ribose 5-phosphate <=> D-Glyceraldehyde 3-phosphate. 2-Deoxy-D-ribose 5-phosphate <=> D-Glyceraldehyde 3-phosphate + Acetaldehyde (R01066, EC 4.1.2.4). Catalysed by deoxyribose-phosphate aldolase: DERA (100981648).
  Deoxyribose <=> 2-Deoxy-D-ribose 5-phosphate. 2-Deoxy-D-ribose 5-phosphate + ADP <=> Deoxyribose + ATP (R02750, EC 2.7.1.15). Catalysed by ribokinase: RBKS.

Modules complete in this genome
  Pentose phosphate pathway (Pentose phosphate cycle) (M00004)
  PRPP biosynthesis, ribose-5P => PRPP (M00005)
  Pentose phosphate pathway, oxidative phase, glucose-6P => ribulose-5P (M00006)
  Pentose phosphate pathway, non-oxidative phase, fructose-6P => ribose-5P (M00007)
